RNA polymerase - Prosthecochloris aestuarii
KEGG pathway paa03020
Organism: Prosthecochloris aestuarii (Prokaryotes > Bacteria > Chlorobiota > Prosthecochloris)
Projected from a reference pathway through KEGG orthologs, so not all of it need apply to this organism.
Class: Genetic Information Processing > Transcription

## Genes
- Paes_0288: DNA-directed RNA polymerase, beta subunit [K03043; EC 2.7.7.6]
- Paes_0289: DNA-directed RNA polymerase, beta' subunit [K03046; EC 2.7.7.6]
- Paes_2037: DNA-directed RNA polymerase, alpha subunit [K03040; EC 2.7.7.6]
